A KEGG organism pathway
Organism: Aliarcobacter cibarius (Prokaryotes > Bacteria > Campylobacterota > Aliarcobacter)
Genes are placed on KEGG's reference pathway by orthology. The organism may not use every step.

Reactions
* 4-Hydroxy-2-oxopentanoate => Acetaldehyde. Acetaldehyde + Pyruvate <=> 4-Hydroxy-2-oxopentanoate (R00750, EC 4.1.3.39). Catalysed by 4-hydroxy 2-oxovalerate aldolase: ACBT_1008.
* Phenylpyruvate <=> L-Phenylalanine. L-Phenylalanine + 2-Oxoglutarate <=> Phenylpyruvate + L-Glutamate (R00694, EC 2.6.1.1, 2.6.1.9). Catalysed by aspartate aminotransferase: aspB (ACBT_1087); histidinol-phosphate aminotransferase: hisC (ACBT_0445).

The pathway described above: Phenylalanine metabolism - Aliarcobacter cibarius
KEGG pathway acib00360
Class: Metabolism > Amino acid metabolism
